# Protein biosynthesis > organelle machinery > mitochondrial ribosome > large ribosomal subunit proteome

Organism: Carica papaya
Source: MapMan bin assignment (PLAZA 5.0)

Protein biosynthesis > organelle machinery > mitochondrial ribosome > large ribosomal subunit proteome > component mtRPL1 (1):
- Cpa.g.sc82.2

Protein biosynthesis > organelle machinery > mitochondrial ribosome > large ribosomal subunit proteome > component mtRPL10 or psRPL10 (1):
Cpa.g.sc1.279

Protein biosynthesis > organelle machinery > mitochondrial ribosome > large ribosomal subunit proteome > component mtRPL11 (1):
- Cpa.g.sc48.84

Protein biosynthesis > organelle machinery > mitochondrial ribosome > large ribosomal subunit proteome > component mtRPL13 (1):
- Cpa.g.sc130.7

Protein biosynthesis > organelle machinery > mitochondrial ribosome > large ribosomal subunit proteome > component mtRPL14 (1):
- Cpa.g.sc318.3

Protein biosynthesis > organelle machinery > mitochondrial ribosome > large ribosomal subunit proteome > component mtRPL15 (1):
Cpa.g.sc42.91

Protein biosynthesis > organelle machinery > mitochondrial ribosome > large ribosomal subunit proteome > component mtRPL17 (1):
Cpa.g.sc42.118

Protein biosynthesis > organelle machinery > mitochondrial ribosome > large ribosomal subunit proteome > component mtRPL18 (1):
Cpa.g.sc327.8

Protein biosynthesis > organelle machinery > mitochondrial ribosome > large ribosomal subunit proteome > component mtRPL19 (1):
Cpa.g.sc59.127

Protein biosynthesis > organelle machinery > mitochondrial ribosome > large ribosomal subunit proteome > component mtRPL20 (1):
Cpa.g.sc4.119

Protein biosynthesis > organelle machinery > mitochondrial ribosome > large ribosomal subunit proteome > component mtRPL21 (1):
Cpa.g.sc27.26

Protein biosynthesis > organelle machinery > mitochondrial ribosome > large ribosomal subunit proteome > component mtRPL22 (1):
Cpa.g.sc17.105

Protein biosynthesis > organelle machinery > mitochondrial ribosome > large ribosomal subunit proteome > component mtRPL23 (1):
Cpa.g.sc974.3

Protein biosynthesis > organelle machinery > mitochondrial ribosome > large ribosomal subunit proteome > component mtRPL24 (1):
Cpa.g.sc52.60

Protein biosynthesis > organelle machinery > mitochondrial ribosome > large ribosomal subunit proteome > component mtRPL27 (1):
- Cpa.g.sc62.153

Protein biosynthesis > organelle machinery > mitochondrial ribosome > large ribosomal subunit proteome > component mtRPL28 (1):
- Cpa.g.sc6.221

Protein biosynthesis > organelle machinery > mitochondrial ribosome > large ribosomal subunit proteome > component mtRPL29 (2):
Cpa.g.sc110.33, Cpa.g.sc170.28

Protein biosynthesis > organelle machinery > mitochondrial ribosome > large ribosomal subunit proteome > component mtRPL30 (1):
Cpa.g.sc12.255

Protein biosynthesis > organelle machinery > mitochondrial ribosome > large ribosomal subunit proteome > component mtRPL33 (1):
Cpa.g.sc16.89

Protein biosynthesis > organelle machinery > mitochondrial ribosome > large ribosomal subunit proteome > component mtRPL36 (1):
- Cpa.g.sc46.7

Protein biosynthesis > organelle machinery > mitochondrial ribosome > large ribosomal subunit proteome > component mtRPL3 (1):
- Cpa.g.sc146.23

Protein biosynthesis > organelle machinery > mitochondrial ribosome > large ribosomal subunit proteome > component mtRPL4 (1):
Cpa.g.sc152.55

Protein biosynthesis > organelle machinery > mitochondrial ribosome > large ribosomal subunit proteome > component mtRPL6 (1):
Cpa.g.sc903.1

Protein biosynthesis > organelle machinery > mitochondrial ribosome > large ribosomal subunit proteome > component mtRPL7/L12 (4):
- Cpa.g.sc6.11
- Cpa.g.sc33.37
- Cpa.g.sc6.182
- Cpa.g.sc286.9

Protein biosynthesis > organelle machinery > mitochondrial ribosome > large ribosomal subunit proteome > component mtRPL9 (1):
Cpa.g.sc69.87

Identifier: 17.7.1.1
Parent bin: Protein biosynthesis > organelle machinery > mitochondrial ribosome
Child terms with annotated genes: Protein biosynthesis > organelle machinery > mitochondrial ribosome > large ribosomal subunit proteome > component mtRPL1 (1); Protein biosynthesis > organelle machinery > mitochondrial ribosome > large ribosomal subunit proteome > component mtRPL10 or psRPL10 (1); Protein biosynthesis > organelle machinery > mitochondrial ribosome > large ribosomal subunit proteome > component mtRPL11 (1); Protein biosynthesis > organelle machinery > mitochondrial ribosome > large ribosomal subunit proteome > component mtRPL13 (1); Protein biosynthesis > organelle machinery > mitochondrial ribosome > large ribosomal subunit proteome > component mtRPL14 (1); Protein biosynthesis > organelle machinery > mitochondrial ribosome > large ribosomal subunit proteome > component mtRPL15 (1); Protein biosynthesis > organelle machinery > mitochondrial ribosome > large ribosomal subunit proteome > component mtRPL17 (1); Protein biosynthesis > organelle machinery > mitochondrial ribosome > large ribosomal subunit proteome > component mtRPL18 (1); Protein biosynthesis > organelle machinery > mitochondrial ribosome > large ribosomal subunit proteome > component mtRPL19 (1); Protein biosynthesis > organelle machinery > mitochondrial ribosome > large ribosomal subunit proteome > component mtRPL20 (1); Protein biosynthesis > organelle machinery > mitochondrial ribosome > large ribosomal subunit proteome > component mtRPL21 (1); Protein biosynthesis > organelle machinery > mitochondrial ribosome > large ribosomal subunit proteome > component mtRPL22 (1); Protein biosynthesis > organelle machinery > mitochondrial ribosome > large ribosomal subunit proteome > component mtRPL23 (1); Protein biosynthesis > organelle machinery > mitochondrial ribosome > large ribosomal subunit proteome > component mtRPL24 (1); Protein biosynthesis > organelle machinery > mitochondrial ribosome > large ribosomal subunit proteome > component mtRPL27 (1); Protein biosynthesis > organelle machinery > mitochondrial ribosome > large ribosomal subunit proteome > component mtRPL28 (1); Protein biosynthesis > organelle machinery > mitochondrial ribosome > large ribosomal subunit proteome > component mtRPL29 (2); Protein biosynthesis > organelle machinery > mitochondrial ribosome > large ribosomal subunit proteome > component mtRPL30 (1); Protein biosynthesis > organelle machinery > mitochondrial ribosome > large ribosomal subunit proteome > component mtRPL33 (1); Protein biosynthesis > organelle machinery > mitochondrial ribosome > large ribosomal subunit proteome > component mtRPL36 (1); Protein biosynthesis > organelle machinery > mitochondrial ribosome > large ribosomal subunit proteome > component mtRPL3 (1); Protein biosynthesis > organelle machinery > mitochondrial ribosome > large ribosomal subunit proteome > component mtRPL4 (1); Protein biosynthesis > organelle machinery > mitochondrial ribosome > large ribosomal subunit proteome > component mtRPL6 (1); Protein biosynthesis > organelle machinery > mitochondrial ribosome > large ribosomal subunit proteome > component mtRPL7/L12 (4); Protein biosynthesis > organelle machinery > mitochondrial ribosome > large ribosomal subunit proteome > component mtRPL9 (1)
